A KEGG organism pathway
Organism: Cephus cinctus (wheat stem sawfly) (Eukaryotes > Animals > Insects > Hymenoptera)
Genes are placed on KEGG's reference pathway by orthology. The organism may not use every step.

Interactions and regulation (reference wiring, genes placed by orthology):
- Sec13 binds Sec23/Sec24AB/Sec24CD and Sar1.
- 107266420 [PREB] activates Sar1.
- Ero1L activates Pdi/CaBP1/107265403 [TXNDC5].
- 107265343 [BCAP31] binds the complex of l(1)G0320 group (l(1)G0320, SsRbeta, Tapdelta, 107266682 [SSR3]) + Sec61alpha/Sec61beta/107272711 [SEC61G].
- Svip inhibits Gint3 group (Gint3, 107268409 [UBXN1_4], 107269341 [UBXN1_4], 112493639 [UBXN2A], 107269118 [NSFL1C]) and Npl4.
- Svip binds TER94.
- Gint3 group binds TER94.
- Npl4 binds TER94 and Ufd1-like.
- eIF2alpha activates crc.
- wfs1 inhibits 107272695 [ATF6A].
- Ire1 activates Xbp1.
- Ask1 activates 107274219 [MAP2K7].
- 107274219 [MAP2K7] activates bsk.

Genes:
- Sec61alpha (107270549): protein transport protein Sec61 subunit alpha [K10956]
- Sec61beta (107266122): protein transport protein Sec61 subunit beta [K09481]
- 107272711: protein transport protein Sec61 subunit gamma [K07342]
- Trp1 (107268768): translocation protein SEC62 isoform X2 [K12275]
- Sec63 (107267929): translocation protein SEC63 homolog [K09540]
- Rpn1 (107273092): dolichyl-diphosphooligosaccharide--protein glycosyltransferase subunit 1 [K12666]
- OstDelta (107267217): dolichyl-diphosphooligosaccharide--protein glycosyltransferase subunit 2 [K12667]
- Dad1 (107267000): dolichyl-diphosphooligosaccharide--protein glycosyltransferase subunit DAD1 [K12668]
- Ost48 (107267420): dolichyl-diphosphooligosaccharide--protein glycosyltransferase 48 kDa subunit [K12670]
- Stt3B (107265848): dolichyl-diphosphooligosaccharide--protein glycosyltransferase subunit STT3B isoform X1 [K07151; EC 2.4.99.18]
- Stt3A (107264166): dolichyl-diphosphooligosaccharide--protein glycosyltransferase subunit STT3A [K07151; EC 2.4.99.18]
- Ostgamma (107268153): tumor suppressor candidate 3 [K19478]
- 107266158: oligosaccharyltransferase complex subunit OSTC [K26501]
- kud (107271268): transmembrane protein 258 [K26502]
- GCS1 (107265939): mannosyl-oligosaccharide glucosidase GCS1 [K01228; EC 3.2.1.106]
- Sil1 (107272017): nucleotide exchange factor SIL1 isoform X2 [K14001]
- Grp170 (107270836): hypoxia up-regulated protein 1 isoform X1 [K09486]
- Hsc70-3 (107268459): endoplasmic reticulum chaperone BiP [K09490; EC 5.6.1.10]
- shv (107270234): dnaJ homolog shv [K09517]
- 107266615: dnaJ homolog subfamily C member 1 [K09521]
- P58IPK (107267699): dnaJ homolog subfamily C member 3 isoform X1 [K09523]
- 107262832: dnaJ homolog subfamily C member 10 [K09530; EC 1.8.4.-]
- Gp93 (107266408): endoplasmin [K09487]
- GCS2alpha (107271763): neutral alpha-glucosidase AB [K05546; EC 3.2.1.207]
- GCS2beta (107271718): glucosidase 2 subunit beta [K08288]
- 107269750: calnexin isoform X1 [K08054]
- ERp60 (107269854): protein disulfide-isomerase A3 [K08056; EC 5.3.4.1]
- Calr (107273853): calreticulin [K08057]
- alpha-Man-Ia (107265966): mannosyl-oligosaccharide 1,2-alpha-mannosidase IA [K01230; EC 3.2.1.113]
- alpha-Man-Ib (107269210): endoplasmic reticulum mannosyl-oligosaccharide 1,2-alpha-mannosidase [K23741; EC 3.2.1.209]
- 107263080: vesicular integral-membrane protein VIP36 [K10082]
- ergic53 (107268828): protein ERGIC-53 [K10080]
- 107266420: prolactin regulatory element-binding protein [K14003]
- Sar1 (107265500): GTP-binding protein SAR1 isoform X1 [K07953; EC 3.6.5.-]
- Sec13 (107264159): protein SEC13 homolog [K14004]
- Sec23 (107265760): protein transport protein Sec23A isoform X1 [K14006]
- Sec24AB (107272863): protein transport protein Sec24A isoform X1 [K14007]
- Sec24CD (107273122): protein transport protein Sec24C isoform X1 [K14007]
- Uggt (107264000): UDP-glucose:glycoprotein glucosyltransferase isoform X1 [K11718; EC 2.4.1.-]
- Edem1 (107266771): ER degradation-enhancing alpha-mannosidase-like protein 2 isoform X1 [K10085]
- Edem2 (107265310): ER degradation-enhancing alpha-mannosidase-like protein 3 isoform X1 [K10086]
- Pdi (107264104): protein disulfide-isomerase [K09580; EC 5.3.4.1]
- CaBP1 (107266064): protein disulfide-isomerase A6 homolog isoform X1 [K09584; EC 5.3.4.1]
- 107265403: thioredoxin domain-containing protein 5 homolog [K13984; EC 5.3.4.1]
- Ero1L (107267587): ero1-like protein [K10950; EC 1.8.4.-]
- 107266042: endoplasmic reticulum lectin 1 isoform X1 [K14008]
- l(1)G0320 (107267779): translocon-associated protein subunit alpha [K13249]
- SsRbeta (107270508): translocon-associated protein subunit beta [K13250]
- 107266682: translocon-associated protein subunit gamma [K13251]
- Tapdelta (107263109): translocon-associated protein subunit delta [K04571]
- 107265343: B-cell receptor-associated protein 31 [K14009]
- TRAM (107264366): translocating chain-associated membrane protein 1 [K14010]
- Der-1 (107271102): derlin-1 [K11519]
- Der-2 (107273459): derlin-2 [K13989]
- 107268409: UBX domain-containing protein 4 [K24348]
- 107269341: UBX domain-containing protein 1 isoform X1 [K24348]
- 112493639: uncharacterized protein LOC112493639 [K24349]
- Gint3 (107262969): UBX domain-containing protein 6 [K14011]
- 107269118: NSFL1 cofactor p47 [K14012]
- Svip (107269813): uncharacterized protein LOC107269813 isoform X1 [K14014]
- TER94 (107267784): transitional endoplasmic reticulum ATPase TER94 [K13525]
- Npl4 (107273967): nuclear protein localization protein 4 homolog [K14015]
- Ufd1-like (107269727): ubiquitin fusion degradation protein 1 homolog [K14016]
- 107271026: heat shock 70 kDa protein cognate 4 [K03283]
- 107268214: heat shock 70 kDa protein cognate 4 [K03283]
- 107270824: major heat shock 70 kDa protein Ab [K03283]
- 107271100: major heat shock 70 kDa protein Ab-like [K03283]
- 107271101: major heat shock 70 kDa protein Ab-like [K03283]
- Hsc70-4 (107271520): heat shock 70 kDa protein cognate 4 [K03283]
- Droj2 (107272948): dnaJ homolog subfamily A member 1 [K09502]
- 107272396: dnaJ homolog subfamily A member 2 [K09503]
- 107268999: dnaJ protein homolog 1 [K09507]
- 107268598: dnaJ homolog subfamily B member 12 [K09518]
- Csp (107269511): dnaJ homolog subfamily C member 5 isoform X1 [K09525]
- 107269966: heat shock protein 83 [K04079]
- 107271539: heat shock protein 83 [K04079]
- Hsc70Cb (107274294): 97 kDa heat shock protein isoform X1 [K09485]
- 107269386: BAG family molecular chaperone regulator 2 [K09556]
- 107263579: hsp70-binding protein 1 isoform X1 [K09562]
- 107274542: heat shock protein 67B1 [K09542]
- 107274707: protein lethal(2)essential for life [K09542]
- 107274725: protein lethal(2)essential for life [K09542]
- 107274726: protein lethal(2)essential for life [K09542]
- 107274727: protein lethal(2)essential for life [K09542]
- 107274728: protein lethal(2)essential for life [K09542]
- 107274729: protein lethal(2)essential for life [K09542]
- 107267460: protein lethal(2)essential for life [K09542]
- 107271749: protein lethal(2)essential for life [K09542]
- Yod1 (107268192): ubiquitin thioesterase OTU1 [K13719; EC 3.1.2.-]
- Plap (107270561): phospholipase A-2-activating protein [K14018]
- Rad23 (107271328): UV excision repair protein RAD23 homolog A [K10839]
- Ubqn (107270709): ubiquilin-1 [K04523]
- Pngl (107264903): peptide-N(4)-(N-acetyl-beta- glucosaminyl)asparagine amidase isoform X1 [K01456; EC 3.5.1.52]
- 107267969: ataxin-3 [K11863; EC 3.4.22.-]
- Ube4B (107273292): ubiquitin conjugation factor E4 B [K10597; EC 2.3.2.27]
- eIF2alpha (107263606): eukaryotic translation initiation factor 2 subunit 1 [K03237]
- crc (107265644): uncharacterized protein LOC107265644 isoform X1 [K04374]
- 107272695: cyclic AMP-dependent transcription factor ATF-6 alpha [K09054]
- wfs1 (107263070): wolframin isoform X2 [K14020]
- S1P (107262953): membrane-bound transcription factor site-1 protease isoform X1 [K08653; EC 3.4.21.112]
- S2P (107272270): membrane-bound transcription factor site-2 protease [K07765; EC 3.4.24.85]
- Xbp1 (107272110): X-box-binding protein 1 [K09027]
- Ire1 (107264641): serine/threonine-protein kinase/endoribonuclease IRE1 [K08852; EC 2.7.11.1, 3.1.26.-]
- Ask1 (107268205): mitogen-activated protein kinase kinase kinase 15 isoform X1 [K04426; EC 2.7.11.25]
- 107274219: dual specificity mitogen-activated protein kinase kinase 7 [K04431; EC 2.7.12.2]
- bsk (107268543): stress-activated protein kinase JNK isoform X1 [K04440; EC 2.7.11.24]
- MARCH6 (107267868): E3 ubiquitin-protein ligase MARCH6 isoform X1 [K10661; EC 2.3.2.27]
- 107273029: ubiquitin-conjugating enzyme E2 J1 [K10578; EC 2.3.2.23]
- 107263707: ubiquitin-conjugating enzyme E2 J2 [K04554; EC 2.3.2.23]
- Ube2g1 (107269760): ubiquitin-conjugating enzyme E2 G1 isoform X1 [K10575; EC 2.3.2.23]
- Ubc7 (107271230): ubiquitin-conjugating enzyme E2 G2 isoform X1 [K04555; EC 2.3.2.23]
- sip3 (107265778): E3 ubiquitin-protein ligase synoviolin isoform X2 [K10601; EC 2.3.2.27]
- 107270230: E3 ubiquitin-protein ligase RNF185 [K10666; EC 2.3.2.27]
- 107263790: selenoprotein S isoform X2 [K14025]
- Hrd3 (107269007): protein sel-1 homolog 1 [K14026]
- 107266994: E3 ubiquitin-protein ligase AMFR isoform X1 [K10636; EC 2.3.2.36]
- STUB1 (107273327): E3 ubiquitin-protein ligase CHIP [K09561; EC 2.3.2.27]
- eff (107265317): ubiquitin-conjugating enzyme E2-17 kDa [K06689; EC 2.3.2.23]
- park (107266818): E3 ubiquitin-protein ligase parkin [K04556; EC 2.3.2.31]
- Roc1a (107266769): RING-box protein 1A [K03868; EC 2.3.2.32]
- Cul1 (107270491): cullin-1 isoform X1 [K03347]
- SkpA (107272618): S-phase kinase-associated protein 1 isoform X1 [K03094]
- 107269918: F-box only protein 6 isoform X2 [K10100]

This pathway is Protein processing in endoplasmic reticulum - Cephus cinctus (wheat stem sawfly).
KEGG pathway ccin04141
Class: Genetic Information Processing > Folding, sorting and degradation
